Pentose phosphate pathway in Flavimobilis soli

Class: Carbohydrate degradation. Proteins placed by automatic annotation (unreviewed entries).

Sub-pathway: D-ribulose 5-phosphate from D-glucose 6-phosphate (oxidative stage)
Step 1 of 3: glucose-6-phosphate dehydrogenase (NADP(+)) (EC 1.1.1.49); glucose-6-phosphate dehydrogenase [NAD(P)(+)] (EC 1.1.1.363). Genes: zwf (ATL41_0396, A0A2A9EAV9)
  D-glucose 6-phosphate + NADP(+) = 6-phospho-D-glucono-1,5-lactone + NADPH + H(+) [RHEA:15841]
Step 2 of 3: 6-phosphogluconolactonase (EC 3.1.1.31). Genes: pgl (ATL41_0398, A0A2A9EA68)
  6-phospho-D-glucono-1,5-lactone + H2O = 6-phospho-D-gluconate + H(+) [RHEA:12556]
Step 3 of 3: phosphogluconate dehydrogenase (NADP(+)-dependent, decarboxylating) (EC 1.1.1.44). Genes: ATL41_0223 (A0A2A9EBF9)
  6-phospho-D-gluconate + NADP(+) = D-ribulose 5-phosphate + CO2 + NADPH [RHEA:10116]
